Carbohydrate-active enzymes of one genome, by CAZy family (locus or protein name [GenBank protein]).
Glycoside Hydrolases (GH) in 4 proteins; GlycosylTransferases (GT) in 8 proteins; Carbohydrate Esterases (CE) in 1 proteins; Carbohydrate-Binding Modules (CBM) in 4 proteins

GH77
  A7249_00089 [CCP49261.1]
GH171
  A7249_00647 [CCP49798.1]
GT5
  A7249_00857 [CCP49992.1]
GT19
  A7249_00438 [CCP49598.1]
GT28
  A7249_00821 [CCP49956.1]
GT30
  A7249_00222 [CCP49388.1]
GT35
  A7249_00264 [CCP49428.1]
GT44
  A7249_00171 (fragment) [CCP49341.1]
GT119
  A7249_00820 [CCP49955.1]
  A7249_00778 [CCP49921.1]
CE11
  A7249_00572 [CCP49725.1]
CBM48+GH13
  A7249_00933 [CCP50064.1]
  A7249_00044 [CCP49217.1]
CBM50
  A7249_00642 [CCP49794.1]
CBM50+CBM50
  A7249_00819 [CCP49954.1]

Together, these records describe Chlamydia trachomatis A/7249.